One subsystem of EMBL GEMs Cyclobacterium lianum CGMCC 1 6102, a genome-scale metabolic model of Cyclobacterium lianum CGMCC 1 6102: 6 reactions and 8 genes.
The model file names no subsystems; reactions are grouped by the subsystem or pathway that their identifiers have in BiGG, VMH, KEGG or MetaCyc, so a group may be only a fragment of its pathway.

1. Glutamine synthetase, EC 6.3.1.2
   ATP + L-Glutamate + Ammonium -> ADP + L-Glutamine + H+ + Phosphate  (cytosol)
   Genes: WP_073095138.1

2. Glutaminase, EC 6.3.5.5
   L-Glutamine + H2O -> L-Glutamate + Ammonium  (cytosol)
   Genes: WP_073093112.1 or WP_073095095.1

3. Glutamate Decarboxylase, EC 4.1.1.15
   L-Glutamate + H+ -> 4-Aminobutanoate + CO2  (cytosol)
   Genes: WP_073094828.1

4. Glutamate dehydrogenase  NAD, EC 1.4.1.4
   L-Glutamate + H2O + NAD+ -> 2-Oxoglutarate + H+ + NADH + Ammonium  (cytosol)
   Genes: WP_073094754.1 or WP_073095096.1

5. Glutamate dehydrogenase (NADP), EC 1.4.1.4
   L-Glutamate + H2O + NADP+ <-> 2-Oxoglutarate + H+ + NADPH + Ammonium  (cytosol)
   Genes: WP_073094754.1 or WP_073095096.1

6. Glutamate synthase (NADPH), EC 1.4.1.13
   2-Oxoglutarate + L-Glutamine + H+ + NADPH -> 2 L-Glutamate + NADP+  (cytosol)
   Genes: WP_073095661.1 and WP_073095664.1

Genes: WP_073095138.1, WP_073094828.1, WP_073094754.1, WP_073095096.1, WP_073093112.1, WP_073095095.1, WP_073095661.1, WP_073095664.1

Subsystem: Glutamate metabolism